Regulon: Pbr005982.2 targets
Species: Pyrus bretschneideri
Database: PlantRegMap
Method: promoter motif matches that lie in conserved elements or pass the FunTFBS conservation filter

Targets with a functional binding site (FunTFBS) (16):
Pbr007970.1, Pbr004703.1, Pbr011766.1, Pbr002919.1, Pbr009060.1, Pbr016849.1, Pbr007213.1, Pbr014329.2, Pbr009300.1, Pbr009084.1, Pbr042397.1, Pbr008363.1, Pbr017661.1, Pbr031691.1, Pbr016460.1, Pbr022495.1

Targets with a motif in a conserved element (124):
Pbr011996.2, Pbr031946.1, Pbr023522.1, Pbr022575.1, Pbr015295.1, Pbr000021.1, Pbr008856.1, Pbr020585.1, Pbr023348.1, Pbr029452.2, Pbr024734.1, Pbr015399.1, Pbr000121.1, Pbr031097.1, Pbr012209.1, Pbr027966.1, Pbr011974.1, Pbr009514.1, Pbr034762.1, Pbr027611.1, Pbr005702.1, Pbr027775.1, Pbr019846.1, Pbr032810.1, Pbr019263.1,
Pbr037072.1, Pbr029755.1, Pbr037421.1, Pbr003070.1, Pbr027985.1, Pbr013089.1, Pbr005914.1, Pbr011176.1, Pbr042159.1, Pbr033661.1, Pbr042921.1, Pbr037616.1, Pbr004083.1, Pbr014524.1, Pbr012551.1, Pbr010273.1, Pbr029084.1, Pbr009853.1, Pbr040706.1, Pbr029594.2, Pbr020233.1, Pbr032811.1, Pbr028074.1, Pbr008622.1, Pbr024214.1,
Pbr041090.1, Pbr006147.1, Pbr017838.1, Pbr025816.1, Pbr027166.1, Pbr035493.1, Pbr005405.1, Pbr009957.1, Pbr025484.1, Pbr010256.1, Pbr026594.1, Pbr021106.1, Pbr007881.1, Pbr020238.1, Pbr003580.1, Pbr042271.1, Pbr032394.1, Pbr004380.1, Pbr039646.1, Pbr036295.1, Pbr011524.1, Pbr003454.1, Pbr013189.1, Pbr009495.1, Pbr021498.1,
Pbr030045.1, Pbr015939.1, Pbr038830.1, Pbr020910.1, Pbr007779.1, Pbr037237.1, Pbr042735.1, Pbr025633.1, Pbr041208.2, Pbr037755.1, Pbr001917.3, Pbr036193.1, Pbr021027.1, Pbr019345.1, Pbr007905.1, Pbr026661.2, Pbr004809.1, Pbr037052.1, Pbr009061.1, Pbr017766.1, Pbr037429.2, Pbr018721.1, Pbr041564.1, Pbr036771.1, Pbr033132.1,
Pbr020593.1, Pbr005171.1, Pbr033630.1, Pbr009644.1, Pbr005797.1, Pbr041941.1, Pbr028783.1, Pbr000022.1, Pbr024493.1, Pbr033071.1, Pbr021059.1, Pbr017121.2, Pbr040518.1, Pbr041232.1, Pbr014470.1, Pbr022410.1, Pbr030338.1, Pbr000328.1, Pbr039548.1, Pbr001686.1, Pbr042915.1, Pbr009089.1, Pbr033924.1, Pbr020901.1
